Bile secretion - Hylobates moloch (silvery gibbon)
KEGG pathway hmh04976
Organism: Hylobates moloch (silvery gibbon) (Eukaryotes > Animals > Mammals > Primates)
Projected from a reference pathway through KEGG orthologs, so not all of it need apply to this organism.
Class: Organismal Systems > Digestive system

Bile is a vital secretion, essential for digestion and absorption of fats and fat-soluble vitamins in the small intestine. Moreover, bile is an important route of elimination for excess cholesterol and many waste product, bilirubin, drugs and toxic compounds. Bile secretion depends on the function of membrane transport systems in hepatocytes and cholangiocytes and on the structural and functional integrity of the biliary tree. The hepatocytes generate the so-called primary bile in their canaliculi. Cholangiocytes modify the canalicular bile by secretory and reabsorptive processes as bile passes through the bile ducts. The main solutes in bile are bile acids, which stimulate bile secretion osmotically, as well as facilitate the intestinal absorption of dietary lipids by their detergent properties. Bile acids are also important signalling molecules. Through the activation of nuclear receptors, they regulate their own synthesis and transport rates.

## Interactions and regulation (reference wiring, genes placed by orthology)
* Cholic acid/Chenodeoxycholate/Taurocholate binds NR1H4.
* NR1H4 binds RXRA.
* NR1H4 induces expression of NR0B2, ABCB11 and ABCC2.
* NR0B2 represses expression of 116812628 [CYP7A1], SLCO1A2/SLCO1B3/116472758 [SLCO1B] and SLC10A1.
* NR1H4 induces expression of ABCB4 and the complex of SLC51A + SLC51B.
* SCT/116476686 [SCT] activates SCTR.
* SCTR activates 116463273 [GNAS] group (116463273 [GNAS], 116463274 [GNAS], 116463360 [GNAS], 116463361 [GNAS], 116812065 [GNAS]).
* 116463273 [GNAS] group activates ADCY1 group (ADCY1, ADCY2, ADCY3, ADCY4, ADCY5, ADCY6, ADCY7, ADCY8, ADCY9).
* ADCY1 group activates 3',5'-Cyclic AMP.
* 3',5'-Cyclic AMP activates PRKACG/PRKACB/PRKACA.
* PRKACG/PRKACB/PRKACA activates CFTR.

## Genes
* HMGCR (116462468): 3-hydroxy-3-methylglutaryl-Coenzyme A reductase [K00021; EC 1.1.1.34]
* 116812628: cytochrome P450 7A1 [K00489; EC 1.14.14.23]
* BAAT (116475340): bile acid-CoA:amino acid N-acyltransferase [K00659; EC 2.3.1.65, 3.1.2.27, 3.1.2.2]
* 116467239: UDP-glucuronosyltransferase 2B7 isoform X1 [K00699; EC 2.4.1.17]
* 116467263: UDP-glucuronosyltransferase 2A3 [K00699; EC 2.4.1.17]
* 116467267: UDP-glucuronosyltransferase 2B10 [K00699; EC 2.4.1.17]
* 116471979: UDP-glucuronosyltransferase 2B15 isoform X1 [K00699; EC 2.4.1.17]
* 116475200: LOW QUALITY PROTEIN: UDP-glucuronosyltransferase 2A2 [K00699; EC 2.4.1.17]
* 116475212: UDP-glucuronosyltransferase 2B28 isoform X1 [K00699; EC 2.4.1.17]
* 116476531: UDP-glucuronosyltransferase 2B19 [K00699; EC 2.4.1.17]
* 116476539: UDP-glucuronosyltransferase 2B4 [K00699; EC 2.4.1.17]
* 116810041: UDP-glucuronosyltransferase 1A3 isoform X1 [K00699; EC 2.4.1.17]
* 116810044: LOW QUALITY PROTEIN: UDP-glucuronosyltransferase 1A9-like [K00699; EC 2.4.1.17]
* 116810046: LOW QUALITY PROTEIN: UDP-glucuronosyltransferase 1A10-like [K00699; EC 2.4.1.17]
* 116810047: glucuronosyltransferase [K00699; EC 2.4.1.17]
* EPHX1 (116457775): epoxide hydrolase 1 [K01253; EC 3.3.2.9]
* FXYD2 (116476994): sodium/potassium-transporting ATPase subunit gamma isoform X1 [K01538]
* ATP1A4 (116469214): sodium/potassium-transporting ATPase subunit alpha-4 [K01539; EC 7.2.2.13]
* ATP1A2 (116469215): sodium/potassium-transporting ATPase subunit alpha-2 [K01539; EC 7.2.2.13]
* ATP1A1 (116469557): sodium/potassium-transporting ATPase subunit alpha-1 [K01539; EC 7.2.2.13]
* ATP1A3 (116480604): sodium/potassium-transporting ATPase subunit alpha-3 isoform X1 [K01539; EC 7.2.2.13]
* 116456200: sodium/potassium-transporting ATPase subunit beta [K01540]
* ATP1B2 (116459050): sodium/potassium-transporting ATPase subunit beta-2 [K01540]
* ATP1B3 (116461629): sodium/potassium-transporting ATPase subunit beta-3 isoform X1 [K01540]
* ATP1B1 (116473267): sodium/potassium-transporting ATPase subunit beta-1 [K01540]
* ATP1B4 (116811385): protein ATP1B4 isoform X1 [K01540]
* SLCO1A2 (116472759): solute carrier organic anion transporter family member 1A2 isoform X1 [K03460]
* PRKACG (116458418): LOW QUALITY PROTEIN: cAMP-dependent protein kinase catalytic subunit gamma [K04345; EC 2.7.11.11]
* PRKACB (116469844): cAMP-dependent protein kinase catalytic subunit beta isoform X1 [K04345; EC 2.7.11.11]
* PRKACA (116478588): cAMP-dependent protein kinase catalytic subunit alpha isoform X1 [K04345; EC 2.7.11.11]
* SCTR (116462880): secretin receptor [K04588]
* 116463273: guanine nucleotide-binding protein G(s) subunit alpha isoforms XLas isoform X1 [K04632]
* 116463274: neuroendocrine secretory protein 55 [K04632]
* 116463360: guanine nucleotide-binding protein G(s) subunit alpha isoforms XLas isoform X1 [K04632]
* 116463361: neuroendocrine secretory protein 55 [K04632]
* 116812065: guanine nucleotide-binding protein G(s) subunit alpha [K04632]
* KCNN2 (116470927): potassium intermediate/small conductance calcium-activated channel subfamily N member 2 [K04943]
* CFTR (116810950): cystic fibrosis transmembrane conductance regulator [K05031; EC 5.6.1.6]
* SLCO1B3 (116472756): solute carrier organic anion transporter family member 1B3 isoform X1 [K05043]
* 116472758: solute carrier organic anion transporter family member 1B1 [K05043]
* SCT (116466582): secretin [K05263]
* 116476686: secretin [K05263]
* ABCB1 (116814141): ATP-dependent translocase ABCB1 isoform X1 [K05658; EC 7.6.2.2]
* ABCB4 (116810860): phosphatidylcholine translocator ABCB4 [K05659; EC 7.6.2.2]
* ABCB11 (116809541): bile salt export pump [K05664]
* ABCC2 (116478653): ATP-binding cassette sub-family C member 2 [K05666]
* ABCC3 (116474364): ATP-binding cassette sub-family C member 3 [K05667]
* ABCC4 (116467386): ATP-binding cassette sub-family C member 4 isoform X1 [K05673]
* ABCG2 (116461203): broad substrate specificity ATP-binding cassette transporter ABCG2 [K05681]
* ABCG5 (116483745): ATP-binding cassette sub-family G member 5 [K05683]
* ABCG8 (116484267): ATP-binding cassette sub-family G member 8 [K05684]
* SLC9A1 (116813140): sodium/hydrogen exchanger 1 [K05742]
* 116463710: solute carrier family 2, facilitated glucose transporter member 1 [K07299]
* 116463723: solute carrier family 2, facilitated glucose transporter member 1 [K07299]
* ADCY1 (116812469): adenylate cyclase type 1 [K08041; EC 4.6.1.1]
* ADCY2 (116457100): LOW QUALITY PROTEIN: adenylate cyclase type 2 [K08042; EC 4.6.1.1]
* ADCY3 (116480405): adenylate cyclase type 3 isoform X1 [K08043; EC 4.6.1.1]
* ADCY4 (116484980): adenylate cyclase type 4 isoform X1 [K08044; EC 4.6.1.1]
* ADCY5 (116466852): adenylate cyclase type 5 [K08045; EC 4.6.1.1]
* ADCY6 (116461805): adenylate cyclase type 6 [K08046; EC 4.6.1.1]
* ADCY7 (116471246): adenylate cyclase type 7 isoform X1 [K08047; EC 4.6.1.1]
* ADCY8 (116813595): adenylate cyclase type 8 isoform X1 [K08048; EC 4.6.1.1]
* ADCY9 (116462297): adenylate cyclase type 9 isoform X2 [K08049; EC 4.6.1.1]
* SLC22A1 (116476279): solute carrier family 22 member 1 isoform X1 [K08198]
* SLC22A7 (116459669): LOW QUALITY PROTEIN: solute carrier family 22 member 7 [K08204]
* SLC22A8 (116468914): organic anion transporter 3 [K08205]
* RXRA (116475838): retinoic acid receptor RXR-alpha isoform X1 [K08524]
* NR1H4 (116479410): farnesoid X receptor [K08537]
* NR0B2 (116812619): nuclear receptor subfamily 0 group B member 2 [K08563]
* SLC27A5 (116479284): long-chain fatty acid transport protein 5 isoform X1 [K08748; EC 6.2.1.7]
* AQP1 (116812595): aquaporin-1 [K09864]
* AQP4 (116468648): aquaporin-4 [K09866]
* AQP8 (116471157): aquaporin-8 [K09869]
* 116463520: aquaporin-9 isoform X1 [K09877]
* 116463622: aquaporin-9 isoform X2 [K09877]
* SULT2A1 (116479417): sulfotransferase 2A1 [K11822; EC 2.8.2.14]
* SLC9A3 (116456802): sodium/hydrogen exchanger 3 isoform X1 [K12040]
* LDLR (116478469): low-density lipoprotein receptor [K12473]
* SLC4A4 (116467082): electrogenic sodium bicarbonate cotransporter 1 isoform X1 [K13575]
* SLC4A2 (116814537): anion exchange protein 2 [K13855]
* SLC4A5 (116483871): electrogenic sodium bicarbonate cotransporter 4 isoform X5 [K13857]
* SCARB1 (116477710): scavenger receptor class B member 1 isoform X4 [K13885]
* 116464163: sodium/glucose cotransporter 1 [K14158]
* SLC10A1 (116456243): LOW QUALITY PROTEIN: hepatic sodium/bile acid cotransporter [K14341]
* SLC10A2 (116467546): ileal sodium/bile acid cotransporter [K14342]
* NCEH1 (116481249): neutral cholesterol ester hydrolase 1 [K14349; EC 3.1.1.-]
* SLC51A (116479992): organic solute transporter subunit alpha isoform X1 [K14360]
* SLC51B (116482103): organic solute transporter subunit beta [K14361]
* CA2 (116813377): carbonic anhydrase 2 [K18245; EC 4.2.1.1]
